Solute transport > carrier-mediated transport > VIT family > metal cation transporter (MEB)
Daucus carota, MapMan bin assignment (PLAZA 5.0)

Identifier: 24.2.12.2
Parent bin: Solute transport > carrier-mediated transport > VIT family

Genes assigned to this bin (4):
DCAR_004738, DCAR_020395, DCAR_004737, DCAR_008996
